L-histidine biosynthesis in Cucurbita maxima

Class: Amino-acid biosynthesis. Proteins placed by automatic annotation (unreviewed entries).

Sub-pathway: L-histidine from 5-phospho-alpha-D-ribose 1-diphosphate
Step 1 of 9: ATP phosphoribosyltransferase (EC 2.4.2.17). Genes: LOC111470047 (A0A6J1I5B1), LOC111492823 (A0A6J1KBL8)
  1-(5-phospho-beta-D-ribosyl)-ATP + diphosphate = 5-phospho-alpha-D-ribose 1-diphosphate + ATP [RHEA:18473]
Step 3 of 9: phosphoribosyl-AMP cyclohydrolase (EC 3.5.4.19); phosphoribosyl-ATP diphosphatase (EC 3.6.1.31). Genes: LOC111487506 (A0A6J1JSQ7)
  1-(5-phospho-beta-D-ribosyl)-5'-AMP + H2O = 1-(5-phospho-beta-D-ribosyl)-5-[(5-phospho-beta-D-ribosylamino)methylideneamino]imidazole-4-carboxamide [RHEA:20049]
  1-(5-phospho-beta-D-ribosyl)-ATP + H2O = 1-(5-phospho-beta-D-ribosyl)-5'-AMP + diphosphate + H(+) [RHEA:22828]
Step 4 of 9: 1-(5-phosphoribosyl)-5-[(5-phosphoribosylamino)methylideneamino]imidazole-4-carboxamide isomerase (EC 5.3.1.16). Genes: LOC111478709 (A0A6J1IUK2)
  1-(5-phospho-beta-D-ribosyl)-5-[(5-phospho-beta-D-ribosylamino)methylideneamino]imidazole-4-carboxamide = 5-[(5-phospho-1-deoxy-D-ribulos-1-ylimino)methylamino]-1-(5-phospho-beta-D-ribosyl)imidazole-4-carboxamide [RHEA:15469]
Step 5 of 9: imidazole glycerol-phosphate synthase (EC 4.3.2.10); glutaminase (EC 3.5.1.2). Genes: LOC111476400 (A0A6J1IHR5), LOC111480551 (A0A6J1J225)
  5-[(5-phospho-1-deoxy-D-ribulos-1-ylimino)methylamino]-1-(5-phospho-beta-D-ribosyl)imidazole-4-carboxamide + L-glutamine = D-erythro-1-(imidazol-4-yl)glycerol 3-phosphate + 5-amino-1-(5-phospho-beta-D-ribosyl)imidazole-4-carboxamide + L-glutamate + H(+) [RHEA:24793]
  L-glutamine + H2O = L-glutamate + NH4(+) [RHEA:15889]
Step 6 of 9: imidazoleglycerol-phosphate dehydratase (EC 4.2.1.19). Genes: LOC111498969 (A0A6J1KV32)
  D-erythro-1-(imidazol-4-yl)glycerol 3-phosphate = 3-(imidazol-4-yl)-2-oxopropyl phosphate + H2O [RHEA:11040]
Step 8 of 9: histidinol-phosphatase (EC 3.1.3.15). Genes: LOC111484263 (A0A6J1JEE0)
  L-histidinol phosphate + H2O = L-histidinol + phosphate [RHEA:14465]
Step 9 of 9: histidinol dehydrogenase (EC 1.1.1.23). Genes: LOC111490415 (A0A6J1K055)
  L-histidinol + 2 NAD(+) + H2O = L-histidine + 2 NADH + 3 H(+) [RHEA:20641]
